One subsystem of EMBL GEMs Mycoplasma alvi ATCC 29626, a genome-scale metabolic model of Mycoplasma alvi ATCC 29626: 18 reactions and 14 genes.
The model file names no subsystems; reactions are grouped by the subsystem or pathway that their identifiers have in BiGG, VMH, KEGG or MetaCyc, so a group may be only a fragment of its pathway.

1. Alcohol dehydrogenase (ethanol, NADP), EC 1.1.1.1, 1.1.1.184, 1.1.1.2
   Ethanol + NADP+ <-> Acetaldehyde + H+ + NADPH  (cytosol)
   Genes: WP_033159903.1

2. Enolase, EC 4.2.1.11
   D-Glycerate 2-phosphate <-> H2O + Phosphoenolpyruvate  (cytosol)
   Genes: WP_033159724.1

3. Pyruvate kinase, EC 2.7.1.40
   ADP + H+ + Phosphoenolpyruvate -> ATP + Pyruvate  (cytosol)
   Genes: WP_033160149.1

4. L-lactate dehydrogenase, EC 1.1.1.27
   L-Lactate + NAD+ <-> H+ + NADH + Pyruvate  (cytosol)
   Genes: WP_033159781.1

5. Glucose 6 phosphate isomerase, EC 5.3.1.9
   Beta D glucose 6 phosphate <-> D-Fructose 6-phosphate  (cytosol)

6. Phosphofructokinase, EC 2.7.1.11
   ATP + D-Fructose 6-phosphate -> ADP + D-Fructose 1,6-bisphosphate + H+  (cytosol)
   Genes: WP_052664042.1

7. Fructose-bisphosphate aldolase, EC 4.1.2.13
   D-Fructose 1,6-bisphosphate <-> Dihydroxyacetone phosphate + Glyceraldehyde 3-phosphate  (cytosol)
   Genes: WP_033159967.1

8. Triose-phosphate isomerase, EC 5.3.1.1
   Dihydroxyacetone phosphate <-> Glyceraldehyde 3-phosphate  (cytosol)
   Genes: WP_033159863.1 or WP_052664061.1

9. Glyceraldehyde-3-phosphate dehydrogenase, EC 1.2.1.59
   Glyceraldehyde 3-phosphate + NAD+ + Phosphate <-> 3-Phospho-D-glyceroyl phosphate + H+ + NADH  (cytosol)
   Genes: WP_033159864.1

10. Phosphoglycerate kinase, EC 2.7.2.3
   3-Phospho-D-glycerate + ATP <-> 3-Phospho-D-glyceroyl phosphate + ADP  (cytosol)
   Genes: WP_033159863.1

11. Glucose-6-phosphate isomerase, EC 5.3.1.9
   D-Glucose 6-phosphate <-> D-Fructose 6-phosphate  (cytosol)
   Genes: WP_033159895.1

12. Glycine-cleavage complex, EC 1.8.1.4
   NAD+ + Dihydrolipolprotein -> H+ + NADH + Lipoylprotein  (cytosol)
   Genes: WP_033159645.1

13. Phosphoglycerate mutase, EC 5.4.2.12
   D-Glycerate 2-phosphate <-> 3-Phospho-D-glycerate  (cytosol)
   Genes: WP_033160255.1

14. Glucose-6-phosphate phosphatase, EC 3.1.3.9
   D-Glucose 6-phosphate + H2O -> D-Glucose + Phosphate  (cytosol)
   Genes: WP_033160146.1

15. Hexokinase (D-glucose:ATP), EC 2.7.1.2
   ATP + D-Glucose -> ADP + D-Glucose 6-phosphate + H+  (cytosol)

16. Glycogen phosphorylase
   Glycogen + Phosphate -> D-Glucose 1-phosphate  (cytosol)

17. Glucose-1-phosphate adenylyltransferase, EC 2.7.7.27
   ATP + D-Glucose 1-phosphate + H+ -> ADPglucose + Diphosphate  (cytosol)
   Genes: WP_084269054.1

18. Glycogen synthase (ADPGlc), EC 2.4.1.21
   ADPglucose -> ADP + Glycogen + H+  (cytosol)

Subsystem: Glycolysis / Gluconeogenesis